EMBL GEMs Psychroserpens damuponensis JCM 17632: Purine and Pyrimidine Biosynthesis
Organism: Psychroserpens damuponensis JCM 17632
24 reactions and 21 genes.
The model file names no subsystems; reactions are grouped by the subsystem or pathway that their identifiers have in BiGG, VMH, KEGG or MetaCyc, so a group may be only a fragment of its pathway.

- L-Aspartate + GTP + IMP → N6-(1,2-Dicarboxyethyl)-AMP + GDP + 2 H+ + Phosphate in the cytosol. Adenylosuccinate synthase (EC 6.3.4.4), encoded by WP_040279036.1.
- N6-(1,2-Dicarboxyethyl)-AMP ⇌ AMP + Fumarate in the cytosol. Adenylsuccinate lyase (EC 4.3.2.2), encoded by WP_040278043.1.
- (S)-2-[5-Amino-1-(5-phospho-D-ribosyl)imidazole-4-carboxamido]succinate ⇌ 5-Amino-1-(5-Phospho-D-ribosyl)imidazole-4-carboxamide + Fumarate in the cytosol. Adenylosuccinate lyase (EC 4.3.2.2), encoded by WP_040278043.1.
- 10-Formyltetrahydrofolate + 5-Amino-1-(5-Phospho-D-ribosyl)imidazole-4-carboxamide ⇌ 5-Formamido-1-(5-phospho-D-ribosyl)imidazole-4-carboxamide + 5,6,7,8-Tetrahydrofolate in the cytosol. Phosphoribosylaminoimidazolecarboxamide formyltransferase (EC 2.1.2.3), encoded by WP_040278351.1.
- H2O + IMP ⇌ 5-Formamido-1-(5-phospho-D-ribosyl)imidazole-4-carboxamide in the cytosol. IMP cyclohydrolase (EC 3.5.4.10), encoded by WP_040278351.1.
- 10-Formyltetrahydrofolate + N1-(5-Phospho-D-ribosyl)glycinamide ⇌ N2-Formyl-N1-(5-phospho-D-ribosyl)glycinamide + H+ + 5,6,7,8-Tetrahydrofolate in the cytosol. Phosphoribosylglycinamide formyltransferase (EC 2.1.2.2), encoded by WP_040279488.1.
- ATP + N2-Formyl-N1-(5-phospho-D-ribosyl)glycinamide + L-Glutamine + H2O → ADP + 2-(Formamido)-N1-(5-phospho-D-ribosyl)acetamidine + L-Glutamate + H+ + Phosphate in the cytosol. Phosphoribosylformylglycinamidine synthase (EC 6.3.5.3), encoded by WP_040278090.1.
- ATP + 2-(Formamido)-N1-(5-phospho-D-ribosyl)acetamidine → ADP + 5-amino-1-(5-phospho-D-ribosyl)imidazole + 2 H+ + Phosphate in the cytosol. Phosphoribosylaminoimidazole synthase (EC 6.3.3.1), encoded by WP_040282464.1.
- L-Aspartate + Carbamoyl phosphate → N-Carbamoyl-L-aspartate + H+ + Phosphate in the cytosol. Aspartate carbamoyltransferase (EC 2.1.3.2), encoded by WP_040278624.1.
- (S)-Dihydroorotate + H2O ⇌ N-Carbamoyl-L-aspartate + H+ in the cytosol. Dihydroorotase (EC 3.5.2.3), encoded by WP_040278565.1 or WP_040280424.1.
- ATP + L-Glutamine + H2O + UTP → ADP + CTP + L-Glutamate + 2 H+ + Phosphate in the cytosol. CTP synthase (glutamine) (EC 6.3.4.2), encoded by WP_040281117.1.
- (S)-Dihydroorotate + Ubiquinone-8 → Orotate + Ubiquinol-8 in the cytosol. Dihydoorotic acid dehydrogenase (quinone8), encoded by WP_040279874.1.
- Orotidine 5'-phosphate + Diphosphate ⇌ Orotate + 5-Phospho-alpha-D-ribose 1-diphosphate in the cytosol. Orotate phosphoribosyltransferase (EC 2.4.2.10), encoded by WP_040278692.1.
- L-Glutamine + H2O + 5-Phospho-alpha-D-ribose 1-diphosphate → L-Glutamate + Diphosphate + 5-Phospho-beta-D-ribosylamine in the cytosol. Glutamine phosphoribosyldiphosphate amidotransferase (EC 2.4.2.14), encoded by WP_040279491.1.
- ATP + Glycine + 5-Phospho-beta-D-ribosylamine ⇌ ADP + N1-(5-Phospho-D-ribosyl)glycinamide + H+ + Phosphate in the cytosol. Phosphoribosylglycinamide synthase (EC 6.3.4.13), encoded by WP_040279628.1.
- ATP + Formate + N1-(5-Phospho-D-ribosyl)glycinamide → ADP + N2-Formyl-N1-(5-phospho-D-ribosyl)glycinamide + H+ + Phosphate in the cytosol. GAR transformylase-T (EC 2.1.2.-), encoded by WP_040280081.1.
- (S)-Dihydroorotate + Menaquinone 8 → Menaquinol 8 + Orotate in the cytosol. Dihydroorotic acid (menaquinone-8), encoded by WP_040279874.1.
- (S)-Dihydroorotate + O2 → Hydrogen peroxide + Orotate in the cytosol. Dihydoorotic acid dehydrogenase  irreversible (EC 1.3.99.11), encoded by WP_040279874.1.
- H2O + IMP + NAD+ → H+ + NADH + Xanthosine 5'-phosphate in the cytosol. IMP dehydrogenase (EC 1.1.1.205), encoded by WP_040279886.1 or WP_040280614.1.
- ATP + Ammonium + Xanthosine 5'-phosphate → AMP + GMP + 2 H+ + Diphosphate in the cytosol. GMP synthase (EC 6.3.5.2), encoded by WP_040281112.1.
- DATP + GMP ⇌ DADP + GDP in the cytosol. Guanylate kinase  GMPdATP (EC 2.7.4.8), encoded by WP_084203453.1.
- ATP + L-Glutamine + H2O + Xanthosine 5'-phosphate → AMP + L-Glutamate + GMP + 2 H+ + Diphosphate in the cytosol. GMP synthase (EC 6.3.5.2), encoded by WP_040281112.1.
- H+ + Orotidine 5'-phosphate → CO2 + UMP in the cytosol. Orotidine-5'-phosphate decarboxylase (EC 4.1.1.23), encoded by WP_040282458.1.
- 5-amino-1-(5-phospho-D-ribosyl)imidazole-4-carboxylate + L-Aspartate + ATP → (S)-2-[5-Amino-1-(5-phospho-D-ribosyl)imidazole-4-carboxamido]succinate + ADP + H+ + Phosphate in the cytosol. Phosphoribosylaminoimidazolesuccinocarboxamide synthase (EC 6.3.2.6), encoded by WP_040282110.1.